Organism: Jiangella alba. Proteins placed by automatic annotation (unreviewed entries).

Sub-pathway: L-histidine from 5-phospho-alpha-D-ribose 1-diphosphate
Step 1 of 9: ATP phosphoribosyltransferase (EC 2.4.2.17). Genes: hisG (SAMN04488561_2096, A0A1H5KKZ6)
  1-(5-phospho-beta-D-ribosyl)-ATP + diphosphate = 5-phospho-alpha-D-ribose 1-diphosphate + ATP [RHEA:18473]
Step 2 of 9: phosphoribosyl-ATP diphosphatase (EC 3.6.1.31). Genes: hisE (SAMN04488561_2095, A0A1H5KIX6)
  1-(5-phospho-beta-D-ribosyl)-ATP + H2O = 1-(5-phospho-beta-D-ribosyl)-5'-AMP + diphosphate + H(+) [RHEA:22828]
Step 3 of 9: phosphoribosyl-AMP cyclohydrolase (EC 3.5.4.19); phosphoribosyl-ATP diphosphatase (EC 3.6.1.31). Genes: hisI (SAMN04488561_0470, A0A1H5DNS8)
  1-(5-phospho-beta-D-ribosyl)-5'-AMP + H2O = 1-(5-phospho-beta-D-ribosyl)-5-[(5-phospho-beta-D-ribosylamino)methylideneamino]imidazole-4-carboxamide [RHEA:20049]
  1-(5-phospho-beta-D-ribosyl)-ATP + H2O = 1-(5-phospho-beta-D-ribosyl)-5'-AMP + diphosphate + H(+) [RHEA:22828]
Step 4 of 9: 1-(5-phosphoribosyl)-5-[(5-phosphoribosylamino)methylideneamino]imidazole-4-carboxamide isomerase (EC 5.3.1.16). Genes: hisA (SAMN04488561_0463, A0A1H5DN15)
  1-(5-phospho-beta-D-ribosyl)-5-[(5-phospho-beta-D-ribosylamino)methylideneamino]imidazole-4-carboxamide = 5-[(5-phospho-1-deoxy-D-ribulos-1-ylimino)methylamino]-1-(5-phospho-beta-D-ribosyl)imidazole-4-carboxamide [RHEA:15469]
Step 5 of 9: imidazole glycerol-phosphate synthase (EC 4.3.2.10). Genes: hisF (SAMN04488561_0464, A0A1H5DNA7)
  5-[(5-phospho-1-deoxy-D-ribulos-1-ylimino)methylamino]-1-(5-phospho-beta-D-ribosyl)imidazole-4-carboxamide + L-glutamine = D-erythro-1-(imidazol-4-yl)glycerol 3-phosphate + 5-amino-1-(5-phospho-beta-D-ribosyl)imidazole-4-carboxamide + L-glutamate + H(+) [RHEA:24793]
Step 5 of 9: imidazole glycerol-phosphate synthase (EC 4.3.2.10); glutaminase (EC 3.5.1.2). Genes: hisH (SAMN04488561_0461, A0A1H5DMT4)
  5-[(5-phospho-1-deoxy-D-ribulos-1-ylimino)methylamino]-1-(5-phospho-beta-D-ribosyl)imidazole-4-carboxamide + L-glutamine = D-erythro-1-(imidazol-4-yl)glycerol 3-phosphate + 5-amino-1-(5-phospho-beta-D-ribosyl)imidazole-4-carboxamide + L-glutamate + H(+) [RHEA:24793]
  L-glutamine + H2O = L-glutamate + NH4(+) [RHEA:15889]
Step 6 of 9: imidazoleglycerol-phosphate dehydratase (EC 4.2.1.19). Genes: hisB (SAMN04488561_0459, A0A1H5DMQ0)
  D-erythro-1-(imidazol-4-yl)glycerol 3-phosphate = 3-(imidazol-4-yl)-2-oxopropyl phosphate + H2O [RHEA:11040]
Step 7 of 9: histidinol-phosphate transaminase (EC 2.6.1.9). Genes: hisC (SAMN04488561_0458, A0A1H5DMQ1)
  L-histidinol phosphate + 2-oxoglutarate = 3-(imidazol-4-yl)-2-oxopropyl phosphate + L-glutamate [RHEA:23744]
Step 8 of 9: histidinol-phosphatase (EC 3.1.3.15). Genes: SAMN04488561_6140 (A0A1H5PVS2)
  L-histidinol phosphate + H2O = L-histidinol + phosphate [RHEA:14465]
Step 9 of 9: histidinol dehydrogenase (EC 1.1.1.23). Genes: hisD (SAMN04488561_0457, A0A1H5DMD2)
  L-histidinol + 2 NAD(+) + H2O = L-histidine + 2 NADH + 3 H(+) [RHEA:20641]

Not placed at a step:
Other members. Genes: SAMN04488561_0626 (A0A1H5GR08)

Pathway: L-histidine biosynthesis (amino-acid biosynthesis) in Jiangella alba.
